One subsystem of EMBL GEMs Pseudomonas litoralis 2SM5, a genome-scale metabolic model of Pseudomonas litoralis 2SM5: 18 reactions and 14 genes.
The model file names no subsystems; reactions are grouped by the subsystem or pathway that their identifiers have in BiGG, VMH, KEGG or MetaCyc, so a group may be only a fragment of its pathway.

- H2O + (S)-3-Hydroxyisobutyryl-CoA -> CoA + H+ + 3-Hydroxy-2-methylpropanoate in the cytosol. 3-hydroxyisobutyryl-CoA hydrolase (EC 3.1.2.4), no gene assigned.
- NAD+ + 3-Hydroxy-2-methylpropanoate -> H+ + NADH + (S)-Methylmalonate semialdehyde in the cytosol. 3-hydroxyisobutyrate dehydrogenase (EC 1.1.1.35), encoded by WP_090273760.1.
- H+ + 2 Pyruvate -> (S)-2-Acetolactate + CO2 in the cytosol. Acetolactate synthase (EC 2.2.1.6), encoded by WP_044501313.1 and WP_090271533.1.
- (R)-2,3-Dihydroxy-3-methylbutanoate + NADP+ <-> (S)-2-Acetolactate + H+ + NADPH in the cytosol. Ketol-acid reductoisomerase (2,3-dihydroxy-3-methylbutanoate) (EC 1.1.1.86), encoded by WP_090271534.1.
- O2 + 2 Isobutyryl-CoA -> 2 H2O + 2 2-Methylprop-2-enoyl-CoA in the cytosol. Acyl CoA dehydrogenase  isobutyryl CoA (EC 1.3.99.2), encoded by WP_090272543.1.
- (R)-2,3-Dihydroxy-3-methylbutanoate -> 3-Methyl-2-oxobutanoate + H2O in the cytosol. Dihydroxy-acid dehydratase (2,3-dihydroxy-3-methylbutanoate) (EC 4.2.1.9), encoded by WP_090271930.1 or WP_090274113.1.
- 3-Methyl-2-oxobutanoate + Acetyl-CoA + H2O -> 3-Carboxy-3-hydroxy-4-methylpentanoate + CoA + H+ in the cytosol. 2-isopropylmalate synthase (EC 2.3.3.13), encoded by WP_090271537.1 or WP_090273926.1.
- 2-Isopropylmaleate + H2O <-> 3-Carboxy-3-hydroxy-4-methylpentanoate in the cytosol. 2-isopropylmalate hydratase (EC 4.2.1.33), encoded by WP_090273076.1 and WP_090273077.1.
- 2-Oxoglutarate + L-Valine <-> 3-Methyl-2-oxobutanoate + L-Glutamate in the cytosol. Valine transaminase (EC 2.6.1.6), encoded by WP_090273565.1.
- 2-Oxoglutarate + L-Isoleucine <-> (S)-3-Methyl-2-oxopentanoate + L-Glutamate in the cytosol. Isoleucine transaminase (EC 2.6.1.42), encoded by WP_090273565.1.
- 4-Methyl-2-oxopentanoate + L-Glutamate -> 2-Oxoglutarate + L-Leucine in the cytosol. Leucine transaminase (irreversible) (EC 2.6.1.67), encoded by WP_090273565.1.
- 3-Carboxy-2-hydroxy-4-methylpentanoate + NAD+ -> 3-Carboxy-4-methyl-2-oxopentanoate + H+ + NADH in the cytosol. 3-isopropylmalate dehydrogenase (EC 1.1.1.85), encoded by WP_090273075.1.
- 3-Carboxy-4-methyl-2-oxopentanoate + H+ -> 4-Methyl-2-oxopentanoate + CO2 in the cytosol. 2-Oxo-4-methyl-3-carboxypentanoate decarboxylation (EC 1.1.1.85), spontaneous (no gene).
- 3-Carboxy-2-hydroxy-4-methylpentanoate <-> 2-Isopropylmaleate + H2O in the cytosol. 3-isopropylmalate dehydratase (EC 4.2.1.33), encoded by WP_090273076.1 and WP_090273077.1.
- L-Threonine -> 2-Oxobutanoate + Ammonium in the cytosol. L-threonine deaminase (EC 4.3.1.19), encoded by WP_090274165.1.
- 2-Oxobutanoate + H+ + Pyruvate -> (S)-2-Aceto-2-hydroxybutanoate + CO2 in the cytosol. 2-aceto-2-hydroxybutanoate synthase (EC 2.2.1.6), encoded by WP_044501313.1 and WP_090271533.1.
- (S)-2-Aceto-2-hydroxybutanoate + H+ + NADPH <-> (R)-2,3-Dihydroxy-3-methylpentanoate + NADP+ in the cytosol. Ketol-acid reductoisomerase (2-Acetolactate) (EC 1.1.1.86), encoded by WP_090271534.1.
- (R)-2,3-Dihydroxy-3-methylpentanoate -> (S)-3-Methyl-2-oxopentanoate + H2O in the cytosol. Dihydroxy-acid dehydratase (2,3-dihydroxy-3-methylpentanoate) (EC 4.2.1.9), encoded by WP_090271930.1 or WP_090274113.1.

Subsystem: Valine, leucine, and isoleucine metabolism